Organism: Aquisediminimonas profunda DS48-3, genome GCF_019443285.1 (Alphaproteobacteria); 1 of 6 orthologous groups of one pathway present.

- RnfG, Na+-translocating ferredoxin:NAD+ oxidoreductase RNF, RnfG subunit (COG4659; EC 7.2.1.2): K0O24_RS13140 (WP_219893176.1, 172 aa)
Not found in this genome: RnfA (COG4657), RnfB (COG2878), RnfC (COG4656), RnfD (COG4658), RnfE (COG4660)

Pathway or system: Na+-translocating Fd:NADH oxidoreductase.
